One subsystem of EMBL GEMs Bacillus kribbensis DSM 17871, a genome-scale metabolic model of Bacillus kribbensis DSM 17871: 10 reactions and 10 genes.
The model file names no subsystems; reactions are grouped by the subsystem or pathway that their identifiers have in BiGG, VMH, KEGG or MetaCyc, so a group may be only a fragment of its pathway.

1. 2-dehydro-3-deoxy-phosphogluconate aldolase, EC 4.1.2.55
   2-Dehydro-3-deoxy-D-gluconate 6-phosphate -> Glyceraldehyde 3-phosphate + Pyruvate  (cytosol)
   Genes: WP_026691935.1

2. Transaldolase, EC 2.2.1.2
   Glyceraldehyde 3-phosphate + Sedoheptulose 7-phosphate <-> D-Erythrose 4-phosphate + D-Fructose 6-phosphate  (cytosol)
   Genes: WP_026695599.1

3. Transketolase, EC 2.2.1.1
   D-Erythrose 4-phosphate + D-Xylulose 5-phosphate <-> D-Fructose 6-phosphate + Glyceraldehyde 3-phosphate  (cytosol)
   Genes: WP_026692378.1

4. Transketolase, EC 2.2.1.1
   Alpha-D-Ribose 5-phosphate + D-Xylulose 5-phosphate <-> Glyceraldehyde 3-phosphate + Sedoheptulose 7-phosphate  (cytosol)
   Genes: WP_026692378.1

5. Glucose 6-phosphate dehydrogenase, EC 1.1.1.49
   D-Glucose 6-phosphate + NADP+ <-> 6-phospho-D-glucono-1,5-lactone + H+ + NADPH  (cytosol)
   Genes: WP_035323463.1

6. 6-phosphogluconolactonase, EC 3.1.1.31
   6-phospho-D-glucono-1,5-lactone + H2O -> 6-Phospho-D-gluconate + H+  (cytosol)
   Genes: WP_026694535.1

7. Phosphogluconate dehydrogenase, EC 1.1.1.44
   6-Phospho-D-gluconate + NADP+ -> CO2 + NADPH + D-Ribulose 5-phosphate  (cytosol)
   Genes: WP_026694213.1 or WP_026694714.1

8. Ribulose 5-phosphate 3-epimerase, EC 5.1.3.1
   D-Ribulose 5-phosphate <-> D-Xylulose 5-phosphate  (cytosol)
   Genes: WP_026692076.1

9. Ribose-5-phosphate isomerase, EC 5.3.1.6
   Alpha-D-Ribose 5-phosphate <-> D-Ribulose 5-phosphate  (cytosol)
   Genes: WP_026693978.1

10. Glucose 6 phosphate isomerase, EC 5.3.1.9
   D-Glucose 6-phosphate <-> Beta D glucose 6 phosphate  (cytosol)
   Genes: WP_026694655.1

Genes: WP_026691935.1, WP_035323463.1, WP_026694655.1, WP_026694213.1, WP_026694714.1, WP_026694535.1, WP_026692076.1, WP_026693978.1, WP_026695599.1, WP_026692378.1

Subsystem: Pentose phosphate pathway